Pathway: alpha-Linolenic acid metabolism - Thauera aromatica
KEGG pathway tak00592
Organism: Thauera aromatica (Prokaryotes > Bacteria > Betaproteobacteria > Thauera)
Derived from the reference map by orthology, which does not show that the pathway is active here.
Only part of this genome's gene assignments is listed here.
Class: Metabolism > Lipid metabolism

Reactions
  3-Oxo-OPC8-CoA => OPC6-CoA. OPC6-CoA + Acetyl-CoA <=> CoA + 3-Oxo-OPC8-CoA (R07891, EC 2.3.1.16). Catalysed by acetyl-CoA acyltransferase: Tharo_0797, Tharo_2541.
  3-Oxo-OPC6-CoA => OPC4-CoA. OPC4-CoA + Acetyl-CoA <=> CoA + 3-Oxo-OPC6-CoA (R07895, EC 2.3.1.16). Catalysed by acetyl-CoA acyltransferase: Tharo_0797, Tharo_2541.
  3-Oxo-OPC4-CoA => (+)-7-Isojasmonic acid CoA. (+)-7-Isojasmonic acid CoA + Acetyl-CoA <=> CoA + 3-Oxo-OPC4-CoA (R07899, EC 2.3.1.16). Catalysed by acetyl-CoA acyltransferase: Tharo_0797, Tharo_2541.
